Streptomycin biosynthesis in Geoglobus ahangari
Subsystem of KBase model GCF_001006045.1, a genome-scale metabolic model of Geoglobus ahangari. It holds 4 reactions and 1 gene.
The model file names no subsystems; reactions are grouped by the subsystem or pathway that their identifiers have in BiGG, VMH, KEGG or MetaCyc, so a group may be only a fragment of its pathway.

- Glucose-1-phosphate + TTP ⇌ PPi + dTDPglucose in the cytosol. dTTP:alpha-D-glucose-1-phosphate thymidylyltransferase (EC 2.7.7.24), encoded by GAH_RS00560. KEGG R02328.
- dTDPglucose → H2O + dTDP-4-oxo-6-deoxy-D-glucose in the cytosol. dTDPglucose 4,6-hydro-lyase (EC 4.2.1.46), no gene assigned. KEGG R06513.
- dTDP-4-oxo-6-deoxy-D-glucose → dTDP-4-oxo-L-rhamnose in the cytosol. dTDP-4-dehydro-6-deoxy-D-glucose 3,5-epimerase (EC 5.1.3.13), no gene assigned. KEGG R06514.
- NADPH + H+ + dTDP-4-oxo-L-rhamnose → NADP + dTDP-rhamnose in the cytosol. dTDP-6-deoxy-L-mannose:NADP+ 4-oxidoreductase (EC 1.1.1.133), no gene assigned. KEGG R02777.